RNA processing > RNA surveillance > mRNA deadenylation-dependent decay > exoribonuclease (SOV)
Eucalyptus grandis, MapMan bin assignment (PLAZA 5.0)

Identifier: 16.4.2.7
Parent bin: RNA processing > RNA surveillance > mRNA deadenylation-dependent decay

Genes assigned to this bin (1):
- LOC104450485 (DIS3-like exonuclease 2)
